Protoporphyrin-IX biosynthesis in Hydnomerulius pinastri MD-312

Class: Porphyrin-containing compound metabolism. Proteins placed by automatic annotation (unreviewed entries).

Sub-pathway: coproporphyrinogen-III from 5-aminolevulinate
Step 2 of 4: hydroxymethylbilane synthase (EC 2.5.1.61). Genes: HYDPIDRAFT_99447 (A0A0C9WAF6)
  4 porphobilinogen + H2O = hydroxymethylbilane + 4 NH4(+) [RHEA:13185]

Sub-pathway: protoporphyrin-IX from protoporphyrinogen-IX
Step 1 of 1: protoporphyrinogen oxidase (EC 1.3.3.4). Genes: HYDPIDRAFT_169616 (A0A0C9WCF1)
  protoporphyrinogen IX + 3 O2 = protoporphyrin IX + 3 H2O2 [RHEA:25576]

Not placed at a step:
Other members. Genes: HYDPIDRAFT_169845 (A0A0C9V634), HYDPIDRAFT_116349 (A0A0C9WBT3), HYDPIDRAFT_90635 (A0A0C9WEX8)
